Organism: Cuscuta campestris. Proteins placed by automatic annotation (unreviewed entries).

Sub-pathway: prephenate from chorismate
Step 1 of 1: chorismate mutase (EC 5.4.99.5). Genes: CCAM_LOCUS14870 (A0A484LA09), CCAM_LOCUS15231 (A0A484LAC9), CCAM_LOCUS15232 (A0A484LB50), CCAM_LOCUS21477 (A0A484LT68), CCAM_LOCUS26738 (A0A484M862), CCAM_LOCUS28351 (A0A484MCZ7), CCAM_LOCUS43513 (A0A484NMZ7)
  chorismate = prephenate [RHEA:13897]

Pathway: prephenate biosynthesis (metabolic intermediate biosynthesis) in Cuscuta campestris.
